MapMan bin: Photosynthesis > photophosphorylation > photosystem II > photosynthetic acclimation > non-photochemical quenching (NPQ) > qE/qZ-type quenching > pH-sensor protein (PsbS)
Species: Spirodela polyrhiza
Database: MapMan bin assignment (PLAZA 5.0)
Identifier: 1.1.1.5.3.1.1
Parent bin: Photosynthesis > photophosphorylation > photosystem II > photosynthetic acclimation > non-photochemical quenching (NPQ) > qE/qZ-type quenching

Genes assigned to this bin (2):
- Spipo4G0115200
- Spipo13G0010400
